Organism: Avicennia marina
Source: MapMan bin assignment (PLAZA 5.0)

Genes assigned to this bin (2):
- MSTRG.24047
- MSTRG.3136

MapMan bin: RNA biosynthesis > RNA polymerase II-dependent transcription > transcription co-activation > SAGA complex > HAT histone acetyltransferase module > component SGF29
Identifier: 15.3.4.3.1.4
Parent bin: RNA biosynthesis > RNA polymerase II-dependent transcription > transcription co-activation > SAGA complex > HAT histone acetyltransferase module
